Thiamine diphosphate biosynthesis in Oleispira antarctica RB-8

Class: Cofactor biosynthesis. Proteins placed by automatic annotation (unreviewed entries).

Sub-pathway: thiamine diphosphate from thiamine phosphate
Step 1 of 1: thiamine-phosphate kinase (EC 2.7.4.16). Genes: thiL (OLEAN_C34570, R4YU75)
  thiamine phosphate + ATP = thiamine diphosphate + ADP [RHEA:15913]

Not placed at a step:
Member: tRNA uracil 4-sulfurtransferase (EC 2.8.1.4). Genes: thiI (OLEAN_C19150, R4YMC7)
  [ThiI sulfur-carrier protein]-S-sulfanyl-L-cysteine + a uridine in tRNA + 2 reduced [2Fe-2S]-[ferredoxin] + ATP + H(+) = [ThiI sulfur-carrier protein]-L-cysteine + a 4-thiouridine in tRNA + 2 oxidized [2Fe-2S]-[ferredoxin] + AMP + diphosphate [RHEA:24176]
  [ThiS sulfur-carrier protein]-C-terminal Gly-Gly-AMP + S-sulfanyl-L-cysteinyl-[cysteine desulfurase] + AH2 = [ThiS sulfur-carrier protein]-C-terminal-Gly-aminoethanethioate + L-cysteinyl-[cysteine desulfurase] + A + AMP + 2 H(+) [RHEA:43340]
Member: phosphomethylpyrimidine synthase (EC 4.1.99.17). Genes: thiC (OLEAN_C21160, R4YMZ7)
  5-amino-1-(5-phospho-beta-D-ribosyl)imidazole + S-adenosyl-L-methionine = 4-amino-2-methyl-5-(phosphooxymethyl)pyrimidine + CO + 5'-deoxyadenosine + formate + L-methionine + 3 H(+) [RHEA:24840]
Member: thiazole synthase (EC 2.8.1.10). Genes: thiG (OLEAN_C21190, R4YN98)
  [ThiS sulfur-carrier protein]-C-terminal-Gly-aminoethanethioate + 2-iminoacetate + 1-deoxy-D-xylulose 5-phosphate = [ThiS sulfur-carrier protein]-C-terminal Gly-Gly + 2-[(2R,5Z)-2-carboxy-4-methylthiazol-5(2H)-ylidene]ethyl phosphate + 2 H2O + H(+) [RHEA:26297]
Other members. Genes: thiDE (OLEAN_C21200, R4YMS3)
